Organism: Iodobacter ciconiae H11R3, genome GCF_003952345.1 (Betaproteobacteria); 2 of 3 orthologous groups of one pathway present.

- SrkA, Homoserine kinase (COG2334; EC 2.7.1.39): EJO50_RS04660 (WP_125971934.1, 326 aa), EJO50_RS12810 (WP_125974752.1, 312 aa)
  L-homoserine + ATP = O-phospho-L-homoserine + ADP + H(+)
- ThrC, Threonine synthase (COG0498; EC 4.2.3.1): EJO50_RS00585 (WP_125971088.1, 470 aa)
  O-phospho-L-homoserine + H2O = L-threonine + phosphate
Not found in this genome: ThrB (COG0083)

Pathway or system: Threonine biosynthesis.
